Organism: Tropilaelaps mercedesae. Proteins placed by automatic annotation (unreviewed entries).

Other members. Genes: BIW11_09651 (A0A1V9XJC3), BIW11_07273 (A0A1V9XUT7), BIW11_06327 (A0A1V9XYG5)

Pathway: glycogen metabolism (glycan biosynthesis) in Tropilaelaps mercedesae.
